L-proline biosynthesis in Brenthis ino

Class: Amino-acid biosynthesis. Proteins placed by automatic annotation (unreviewed entries).

Sub-pathway: L-glutamate 5-semialdehyde from L-glutamate
Step 2 of 2: glutamate-5-semialdehyde dehydrogenase (EC 1.2.1.41); glutamate 5-kinase (EC 2.7.2.11). Genes: BINO364_LOCUS6166 (A0A8J9Y5Q9)
  L-glutamate 5-semialdehyde + phosphate + NADP(+) = L-glutamyl 5-phosphate + NADPH + H(+) [RHEA:19541]
  L-glutamate + ATP = L-glutamyl 5-phosphate + ADP [RHEA:14877]

Sub-pathway: L-glutamate 5-semialdehyde from L-ornithine
Step 1 of 1: ornithine aminotransferase (EC 2.6.1.13). Genes: BINO364_LOCUS12858 (A0A8J9W6R4)
  a 2-oxocarboxylate + L-ornithine = L-glutamate 5-semialdehyde + an L-alpha-amino acid [RHEA:13877]

Sub-pathway: L-proline from L-glutamate 5-semialdehyde
Step 1 of 1: pyrroline-5-carboxylate reductase (EC 1.5.1.2). Genes: BINO364_LOCUS9512 (A0A8J9VNU3)
  L-proline + NADP(+) = (S)-1-pyrroline-5-carboxylate + NADPH + 2 H(+) [RHEA:14109]
Step 1 of 1: pyrroline-5-carboxylate reductase (EC 1.5.1.2). Genes: BINO364_LOCUS16432 (A0A8J9V3P4)
  L-proline + NADP(+) = (S)-1-pyrroline-5-carboxylate + NADPH + 2 H(+) [RHEA:14109]
  L-proline + NAD(+) = (S)-1-pyrroline-5-carboxylate + NADH + 2 H(+) [RHEA:14105]
